EMBL GEMs Pseudomonas benzenivorans DSM 8628: Alanine and Aspartate Metabolism
Organism: Pseudomonas benzenivorans DSM 8628
9 reactions and 14 genes.
The model file names no subsystems; reactions are grouped by the subsystem or pathway that their identifiers have in BiGG, VMH, KEGG or MetaCyc, so a group may be only a fragment of its pathway.

1. Alanine racemase, EC 5.1.1.1
   L-Alanine <-> D-Alanine  (cytosol)
   Genes: WP_090447376.1

2. D-Amino acid dehydrogenase, EC 1.4.99.1
   D-Alanine + FAD + H2O -> FADH2 + Ammonium + Pyruvate  (cytosol)
   Genes: WP_090447374.1

3. L-alanine transaminase, EC 2.6.1.2
   2-Oxoglutarate + L-Alanine <-> L-Glutamate + Pyruvate  (cytosol)
   Genes: WP_090438455.1 or WP_090447201.1 or WP_090448311.1

4. Aspartate transaminase, EC 2.6.1.1
   2-Oxoglutarate + L-Aspartate <-> L-Glutamate + Oxaloacetate  (cytosol)
   Genes: WP_090439593.1 or WP_090442923.1 or WP_090443468.1 or WP_090447114.1 or WP_090447201.1 or WP_090448311.1

5. Aspartate semialdehyde dehydrogenase  irreversible, EC 1.2.1.11
   4-Phospho-L-aspartate + H+ + NADPH -> L-Aspartate 4-semialdehyde + NADP+ + Phosphate  (cytosol)
   Genes: WP_090442007.1

6. L-asparaginase, EC 3.5.1.38
   L-Asparagine + H2O -> L-Aspartate + Ammonium  (cytosol)
   Genes: WP_090446303.1

7. Asparagine synthase (glutamine-hydrolysing), EC 6.3.5.4
   L-Aspartate + ATP + L-Glutamine + H2O -> AMP + L-Asparagine + L-Glutamate + H+ + Diphosphate  (cytosol)
   Genes: WP_090444622.1

8. L-aspartate oxidase, EC 1.4.3.2
   L-Aspartate + H2O + O2 -> Hydrogen peroxide + Ammonium + Oxaloacetate  (cytosol)
   Genes: WP_090447903.1

9. L-aspartase, EC 4.3.1.1
   L-Aspartate -> Fumarate + Ammonium  (cytosol)
   Genes: WP_090447264.1